L-methionine biosynthesis via de novo pathway in Corynebacterium canis

Class: Amino-acid biosynthesis. Proteins placed by automatic annotation (unreviewed entries).

Sub-pathway: L-homoserine from L-aspartate
Step 1 of 3: aspartate kinase (EC 2.7.2.4). Genes: FRX94_08975 (A0A5C5UDQ5)
  L-aspartate + ATP = 4-phospho-L-aspartate + ADP [RHEA:23776]
Step 2 of 3: aspartate-semialdehyde dehydrogenase (EC 1.2.1.11). Genes: asd (FRX94_06125, A0A5C5UI26)
  L-aspartate 4-semialdehyde + phosphate + NADP(+) = 4-phospho-L-aspartate + NADPH + H(+) [RHEA:24284]
Step 3 of 3: homoserine dehydrogenase (EC 1.1.1.3). Genes: FRX94_01150 (A0A5C5URM5)
  L-homoserine + NAD(+) = L-aspartate 4-semialdehyde + NADH + H(+) [RHEA:15757]
  L-homoserine + NADP(+) = L-aspartate 4-semialdehyde + NADPH + H(+) [RHEA:15761]

Sub-pathway: L-methionine from L-homocysteine (MetH route)
Step 1 of 1: methionine synthase (EC 2.1.1.13). Genes: metH (FRX94_00580, A0A5C5URS7)
  (6S)-5-methyl-5,6,7,8-tetrahydrofolate + L-homocysteine = (6S)-5,6,7,8-tetrahydrofolate + L-methionine [RHEA:11172]

Sub-pathway: O-acetyl-L-homoserine from L-homoserine
Step 1 of 1: homoserine O-acetyltransferase (EC 2.3.1.31). Genes: metXA (FRX94_08390, A0A5C5UFS7)
  L-homoserine + acetyl-CoA = O-acetyl-L-homoserine + CoA [RHEA:13701]

Not placed at a step:
Other members. Genes: metE (FRX94_02915, A0A5C5URC2)
